Pyridoxal 5'-phosphate salvage in Dactylellina haptotyla CBS 200.50

Class: Cofactor metabolism. Proteins placed by automatic annotation (unreviewed entries).

Other members. Genes: H072_10504 (S8BLB9)
